Organism: Pavo cristatus. Proteins placed by automatic annotation (unreviewed entries).

Sub-pathway: 5,6,7,8-tetrahydrofolate from 7,8-dihydrofolate
Step 1 of 1: dihydrofolate reductase (EC 1.5.1.3). Genes: ENSPSTG00000010596.1 (A0A8C9FJ81)
  (6S)-5,6,7,8-tetrahydrofolate + NADP(+) = 7,8-dihydrofolate + NADPH + H(+) [RHEA:15009]

Pathway: tetrahydrofolate biosynthesis (cofactor biosynthesis) in Pavo cristatus.
